Glyoxylate cycle in Saccharomyces arboricola H-6

Class: Carbohydrate metabolism. Proteins placed by automatic annotation (unreviewed entries).

Sub-pathway: (S)-malate from isocitrate
Step 2 of 2: malate synthase (EC 2.3.3.9). Genes: SU7_1673 (J8PMA4), SU7_2955 (J8PXB8)
  glyoxylate + acetyl-CoA + H2O = (S)-malate + CoA + H(+) [RHEA:18181]
